Target: Cd2
Organism: Mus musculus (translated from human by orthology)
Evidence: text mining, prediction, high-throughput screens or automatic expansion of pathway diagrams; not curated as such by hand
Identifier: P08920
Protein name: T-cell surface antigen CD2

Text-mined or predicted regulation:
- Ahr induces transcription of Cd2 [ExTRI; PMID 15728486]
- Dnmt1 (DNA (cytosine-5)-methyltransferase 1) induces transcription of Cd2 [ExTRI; PMID 9590239]
- Gata4 (Transcription factor GATA-4) induces transcription of Cd2 [ExTRI; PMID 22923619]
- Maf (Transcription factor Maf) induces transcription of Cd2 [ExTRI; PMID 15495158]
- Nfkb1 (Nuclear factor NF-kappa-B p105 subunit) induces transcription of Cd2 [ExTRI; PMID 7905283]
- Nfkb2 (Nuclear factor NF-kappa-B p100 subunit) induces transcription of Cd2 [ExTRI; PMID 9268307]
- Nr1h3 (Oxysterols receptor LXR-alpha) induces transcription of Cd2 [ExTRI; PMID 19682978]
- Tp53 (Cellular tumor antigen p53) induces transcription of Cd2 [ExTRI; PMID 18059034]
- Transcription factors without a cited paper, each regulates transcription of Cd2: Ctcf, Ets1, Spi1, Tal1 [PAZAR, DoRothEA confidence D]; Setdb1 [ENCODE-proximal]